2'-deoxymugineic acid phytosiderophore biosynthesis

Organism: Zea mays Ki3
Source: MaizeGDB_E2P2_Ki3 E2P2 pathway table (computationally predicted pathway/genome database)

Steps:
1. ATP + L-methionine + H2O => S-adenosyl-L-methionine + phosphate + diphosphate (EC 2.5.1.6; S-ADENMETSYN-RXN)
   enzyme: methionine adenosyltransferase, encoded by Zm00029ab135110, Zm00029ab270810, Zm00029ab347540, Zm00029ab355390, Zm00029ab370070, Zm00029ab436330
2. S-adenosyl-L-methionine => 3 H+ + L-nicotianamine + 3 S-methyl-5'-thioadenosine (EC 2.5.1.43; 2.5.1.43-RXN)
   enzyme: nicotianamine synthase, encoded by Zm00029ab014900, Zm00029ab014930, Zm00029ab054550, Zm00029ab225790, Zm00029ab346590, Zm00029ab412980, Zm00029ab413010, Zm00029ab413100, Zm00029ab413120, Zm00029ab413160
3. L-nicotianamine + 2-oxoglutarate <=> L-glutamate + 3''-deamino-3''-oxonicotianamine (EC 2.6.1.80; 2.6.1.80-RXN)
   enzyme: nicotianamine aminotransferase, encoded by Zm00029ab117210, Zm00029ab171660, Zm00029ab185550, Zm00029ab208880, Zm00029ab210500, Zm00029ab250600
4. 3''-deamino-3''-oxonicotianamine + NAD(P)H + H+ => 2'-deoxymugineate + NAD(P)+ (EC 1.1.1.285; 1.1.1.285-RXN)
   enzyme: 3''-deamino-3''-oxonicotianamine reductase, encoded by Zm00029ab010350, Zm00029ab026250, Zm00029ab083270, Zm00029ab083280, Zm00029ab104170, Zm00029ab439000, Zm00029ab442690

Genes (29): Zm00029ab135110, Zm00029ab270810, Zm00029ab347540, Zm00029ab355390, Zm00029ab370070, Zm00029ab436330, Zm00029ab014900, Zm00029ab014930, Zm00029ab054550, Zm00029ab225790, Zm00029ab346590, Zm00029ab412980, Zm00029ab413010, Zm00029ab413100, Zm00029ab413120, Zm00029ab413160, Zm00029ab117210, Zm00029ab171660, Zm00029ab185550, Zm00029ab208880, Zm00029ab210500, Zm00029ab250600, Zm00029ab010350, Zm00029ab026250, Zm00029ab083270, Zm00029ab083280, Zm00029ab104170, Zm00029ab439000, Zm00029ab442690

Identifier: PWY-5912
Synonyms: DMA biosynthesis; Fe acquisition; iron acquisition; strategy II Fe-acquisition
Pathway class: Siderophore and Metallophore Biosynthesis
Linked pathways: 2'-deoxymugineate -> iron reduction and absorption -> Fe(III)-phytosiderophore transport -> hydroxylated mugineic acid phytosiderophore biosynthesis
Expected taxonomic range: Poaceae
Expected taxonomic range: Poaceae
References: PMID 16926158, 18034312, 15781441, 17951455, 11346963

Summary (from the reference record of this pathway):
Higher plants display different mechanisms of iron absorption the dicots and non-grass monocots extrude both protons and reducing substances from the roots and increase ferric reductases activity in the root plasma membrane in response to Fe deficiency referred to as Strategy I or iron reduction and absorption. The graminaceous monocots or Strategy II plants solubilize Fe by secreting phytosiderophores or mugineate's as seen in Fe(III)-phytosiderophore transport. The uptake is said to be facilitated by a putative transporter for the phytosiderophore-ferric Fe(III)-PS complex without a reduction process. The secreted mugineate's solubilize Fe3+ in the rhizosphere and is reabsorbed as Fe(III)-MA complex into the root plasma membrane [PMID 15781441]. Among the grasses rice is the least efficient in Fe uptake and is prone to Fe deficiency. A mutant isolated with a defective nicotianamine transferase 1 NAAT enzyme exhibited higher Fe accumulation, it is shown that the interruption of MA biosynthesis increases the plant's potential to trigger latent Fe-accumulation systems in rice [PMID 17951455]. NAS and NAATactivities have to increase for a corresponding increase in the secretion of MA's in Fe-deficient plants. Metabolic engineering of these enzymes in Fe-deficient crops is a desired goal in agricultural biotechnology. Hordeum vulgare is resistant to Fe deficiency and most of the genes and corresponding enzymes of mugineate biosynthetic pathway have been isolated and characterized [PMID 11346963]. All these enzymes are expressed in roots of Fe-deficient plants.
